Organism: Heterocephalus glaber
Source: Rat Genome Database Pathway Ontology annotations
Evidence codes: ISO sequence orthology

Genes annotated directly: ISO from SMPDB (4):
Sntb1 Snta1 Sntb2 LOC101710111

Pathway: fosphenytoin pharmacokinetics pathway
The pathway of processing - absorption, distribution, metabolism or elimination - of fosphenytoin, a prodrug used for the treatment of epilepsy. Genetic variations can result in changes in the availability of the drug.
Identifier: PW:0002297
Parent terms: is a fosphenytoin drug pathway
